# Photosynthesis > photophosphorylation > ATP synthase complex > membrane CF0 subcomplex > subunit b_

Organism: Tarenaya hassleriana
Source: MapMan bin assignment (PLAZA 5.0)

Genes assigned to this bin (1):
- THA.LOC104803842

Identifier: 1.1.9.1.3
Parent bin: Photosynthesis > photophosphorylation > ATP synthase complex > membrane CF0 subcomplex
